Organism: Pelagibaculum spongiae. Proteins placed by automatic annotation (unreviewed entries).

Sub-pathway: D-ribose 5-phosphate from D-ribulose 5-phosphate (non-oxidative stage)
Step 1 of 1: ribose-5-phosphate isomerase (EC 5.3.1.6). Genes: rpiA (DC094_04615, A0A2V1H764)
  aldehydo-D-ribose 5-phosphate = D-ribulose 5-phosphate [RHEA:14657]

Sub-pathway: D-glyceraldehyde 3-phosphate and beta-D-fructose 6-phosphate from D-ribose 5-phosphate and D-xylulose 5-phosphate (non-oxidative stage)
Step 2 of 3: transaldolase (EC 2.2.1.2). Genes: tal (DC094_19800, A0A2V1GSE1)
  D-sedoheptulose 7-phosphate + D-glyceraldehyde 3-phosphate = D-erythrose 4-phosphate + beta-D-fructose 6-phosphate [RHEA:17053]

Pathway: pentose phosphate pathway (carbohydrate degradation) in Pelagibaculum spongiae.
